Non-phosphorylated Entner-Doudoroff pathway in Mangrovimonas YM274

Genome GCF_030908385.1 (Bacteroidota); 6 of 11 orthologous groups present.

- Gdh, Glucose 1-dehydrogenase (COG1063; EC 1.1.1.47): RBH95_RS14400 (WP_307900266.1, 338 aa)
  (1) D-glucose + NADP(+) = D-glucono-1,5-lactone + NADPH + H(+). (2) D-glucose + NAD(+) = D-glucono-1,5-lactone + NADH + H(+)
- Gnl, Gluconolactonase (COG3386; EC 3.1.1.17): RBH95_RS03265 (WP_307901296.1, 363 aa), RBH95_RS05550 (WP_307901704.1, 338 aa)
  D-glucono-1,5-lactone + H2O = D-gluconate + H(+)
- GntF, Gluconate kinase (COG1070; EC 2.7.1.12): RBH95_RS11330 (WP_307899701.1, 502 aa), RBH95_RS14265 (WP_307900241.1, 498 aa)
  D-gluconate + ATP = 6-phospho-D-gluconate + ADP + H(+)
- Gad, Gluconate dehydratase (COG4948; EC 4.2.1.39): RBH95_RS10205 (WP_307899491.1, 344 aa)
  D-gluconate = 2-dehydro-3-deoxy-D-gluconate + H2O
- CutA, Glyceraldehyde dehydrogenase large chain (COG1529; EC 1.2.99.8): RBH95_RS00175 (WP_307900726.1, 732 aa)
  D-glyceraldehyde + A + H2O = (R)-glycerate + AH2 + H(+)
- CutC, Glyceraldehyde dehydrogenase small chain (COG2080; EC 1.2.99.8): RBH95_RS00180 (WP_307900727.1, 154 aa)
  D-glyceraldehyde + A + H2O = (R)-glycerate + AH2 + H(+)
Not found in this genome: Gld (COG2303), GntK (COG3265), CutB (COG1319), GckA (COG2379), GarK (COG1929)
